A KEGG organism pathway
Organism: Hipposideros armiger (great roundleaf bat) (Eukaryotes > Animals > Mammals > Chiroptera)
The steps and any description are KEGG's general ones. This genome's genes are matched to them by orthology.

Interactions and regulation (reference wiring, genes placed by orthology):
* The complex of IGF1R + INS activates IRS1 group (IRS1, IRS2, IRS4, 109374927 [IRS3]).
* The complex of IGF1R + INS indirectly activates HRAS group (HRAS, KRAS, NRAS, MRAS, RRAS, RRAS2, 109385150 [HRAS]).
* IRS1 group activates PIK3CD group (PIK3CD, PIK3CB, PIK3CA, PIK3R2, PIK3R1, PIK3R3).
* PIK3CD group activates Phosphatidylinositol-3,4,5-trisphosphate by phosphorylation.
* Phosphatidylinositol-3,4,5-trisphosphate activates PDPK1.
* PDPK1 activates AKT1 group (AKT1, AKT2, AKT3, 109385878 [AKT]) by phosphorylation.
* AKT1 group inhibits the complex of TSC2 + TSC1 by phosphorylation.
* The complex of TSC2 + TSC1 inhibits RHEB.
* RHEB activates the complex of RPTOR + DEPTOR + MTOR + AKT1S1 + MLST8.
* The complex of RPTOR + DEPTOR + MTOR + AKT1S1 + MLST8 activates IGBP1/109393974 [IGBP1] and RPS6KB1/RPS6KB2.
* The complex of RPTOR + DEPTOR + MTOR + AKT1S1 + MLST8 inhibits ULK1/ULK2 and ATG13 by phosphorylation.
* RPS6KB1/RPS6KB2 indirectly inhibits IRS1 group.
* IGBP1/109393974 [IGBP1] activates PPP2CA/PPP2CB.
* PPP2CA/PPP2CB inhibits ULK1/ULK2 by dephosphorylation.
* ULK1/ULK2 activates ATG2B/ATG2A, RB1CC1, ATG13, BECN1/BECN2, AMBRA1 and SMCR8 by phosphorylation.
* ULK1/ULK2 activates ATG14.
* ULK1/ULK2 binds ATG101.
* ATG13 activates ATG9A/ATG9B, ATG14 and VMP1.
* ATG13 binds RB1CC1 and ATG101.
* RB1CC1 activates ATG16L1/ATG16L2.
* VMP1 activates BECN1/BECN2.
* BECN1/BECN2 activates NRBF2 and PIK3C3.
* NRBF2 activates PIK3C3.
* PIK3C3 activates 1-Phosphatidyl-D-myo-inositol by phosphorylation.
* ATG14 activates NRBF2.
* ATG14 binds BECN1/BECN2.
* ATG2B/ATG2A binds WIPI2 group (WIPI2, WIPI1, WDR45B, WDR45).
* WIPI2 group activates ATG16L1/ATG16L2.
* AMBRA1 activates BECN1/BECN2 by phosphorylation.
* AMBRA1 activates TRAF6.
* TRAF6 activates ULK1/ULK2 by ubiquitination.
* HRAS group indirectly activates PDPK1.
* HRAS group activates RAF1.
* RAF1 activates MAP2K1/MAP2K2 by phosphorylation.
* MAP2K1/MAP2K2 activates MAPK3/MAPK1 by phosphorylation.
* MAPK3/MAPK1 activates the complex of TSC2 + TSC1 by phosphorylation.
* PTEN inhibits Phosphatidylinositol-3,4,5-trisphosphate by dephosphorylation.
* DEPTOR inhibits MTOR.
* The complex of TBK1 + TANK activates SMCR8 by phosphorylation.
* The complex of C9orf72 + WDR41 + SMCR8 activates RAB8A/RAB39B.
* RAB8A/RAB39B binds GDP.
* RAB8A/RAB39B binds GTP.
* RAB8A/RAB39B activates SQSTM1.
* RAB1A activates C9orf72.
* C9orf72 binds ULK1/ULK2, ATG13 and RB1CC1.
* HIF1A indirectly activates DDIT4 and BNIP3.
* BNIP3 inhibits RHEB and the complex of BCL2 + BCL2L1/109373362 [BCL2L1].
* The complex of BCL2 + BCL2L1/109373362 [BCL2L1] inhibits BECN1/BECN2.
* DDIT4 activates the complex of TSC2 + TSC1.
* PRKCD activates MAPK8/MAPK9/109377948 [JNK].
* MAPK8/MAPK9/109377948 [JNK] inhibits the complex of BCL2 + BCL2L1/109373362 [BCL2L1] by phosphorylation.
* The complex of RRAGB/RRAGA + RRAGC/RRAGD activates the complex of RPTOR + DEPTOR + MTOR + AKT1S1 + MLST8.
* MLST8 binds MTOR.
* STK11 activates PRKAA1/PRKAA2 by phosphorylation.
* PRKAA1/PRKAA2 activates the complex of TSC2 + TSC1 by phosphorylation.
* PRKAA1/PRKAA2 inhibits RPTOR by phosphorylation.
* RPTOR binds MTOR.
* CAMKK2 activates PRKAA1/PRKAA2 by phosphorylation.
* MAP3K7 activates PRKAA1/PRKAA2 by phosphorylation.
* PRKACB/PRKACA inhibits PRKAA1/PRKAA2, ULK1/ULK2, ATG13 and GABARAP group (GABARAP, GABARAPL2, GABARAPL1, MAP1LC3B, MAP1LC3A, MAP1LC3C, 109385347 [MAP1LC]) by phosphorylation.
* PRKACB/PRKACA activates AKT1S1 by phosphorylation.
* AKT1S1 inhibits MTOR and RPTOR.
* ITPR1 inhibits BECN1/BECN2.
* TP53INP2 activates VMP1 and GABARAP group.
* STX17 activates ATG14.
* SUPT20H activates ATG9A/ATG9B.
* SH3GLB1 activates UVRAG and ATG9A/ATG9B.
* UVRAG indirectly inhibits ATG14.
* UVRAG activates RUBCN and BECN1/BECN2.
* RUBCN indirectly inhibits PIK3C3.
* ERN1 indirectly activates MAPK8/MAPK9/109377948 [JNK].
* EIF2AK3 phosphorylates EIF2S1.
* EIF2AK4 phosphorylates EIF2S1.
* DAPK1/DAPK3/DAPK2 activates BECN1/BECN2 by phosphorylation.
* BAD inhibits the complex of BCL2 + BCL2L1/109373362 [BCL2L1].
* 109385461 [HMGB1] activates BECN1/BECN2.
* PIK3R4 activates PIK3C3.
* MTMR4/MTMR3 inhibits 1-Phosphatidyl-1D-myo-inositol 3-phosphate by dephosphorylation.
* 1-Phosphatidyl-1D-myo-inositol 3-phosphate activates WIPI2 group and ZFYVE1.
* MTMR14 inhibits 1-Phosphatidyl-1D-myo-inositol 3-phosphate by dephosphorylation.
* ATG7 activates ATG12 and GABARAP group.
* ATG12 binds ATG5.
* ATG10 activates ATG12.
* ATG16L1/ATG16L2 binds the complex of ATG5 + ATG12.
* RAB33B activates ATG16L1/ATG16L2.
* The complex of ATG12 + ATG5 + ATG16L1/ATG16L2 activates ATG3.
* The complex of ATG12 + ATG5 + ATG16L1/ATG16L2 indirectly activates GABARAP group.
* ATG3 activates GABARAP group.
* PRKCQ indirectly activates GABARAP group.
* ATG4B group (ATG4B, ATG4D, ATG4A, ATG4C) activates GABARAP group.
* CFLAR inhibits ATG3.
* Phosphatidylethanolamine binds GABARAP group.
* GABARAP group binds SQSTM1 group (SQSTM1, NBR1, CALCOCO2, TAX1BP1, WDFY3).
* SQSTM1 group binds UBA52 group (UBA52, UBB, RPS27A, 109378868 [RP-L40e], 109383237 [RP-L40e]).
* STX17 binds SNAP29.
* SNAP29 binds VAMP8.
* YKT6 binds SNAP29.
* SNAP29 binds STX7.
* GABARAP group binds EPG5, PLEKHM1, VPS11 group (VPS11, VPS16, VPS18, VPS33A, VPS39, 109375590 [VPS41]), BIRC6 and GORASP2.
* EPG5 binds RAB7A/RAB7B.
* GORASP2 binds LAMP2/LAMP1.
* VPS11 group binds RAB7A/RAB7B.
* PLEKHM1 binds RAB7A/RAB7B.

Genes:
* INS (109395936): insulin [K04526]
* IGF1R (109380372): insulin-like growth factor 1 receptor [K05087; EC 2.7.10.1]
* IRS1 (109396328): insulin receptor substrate 1 [K16172]
* IRS2 (109383948): LOW QUALITY PROTEIN: insulin receptor substrate 2 [K07187]
* 109374927: insulin receptor substrate 1-like [K17445]
* IRS4 (109393345): insulin receptor substrate 4 [K17446]
* PIK3CD (109381238): phosphatidylinositol 4,5-bisphosphate 3-kinase catalytic subunit delta isoform [K00922; EC 2.7.1.153]
* PIK3CB (109394108): phosphatidylinositol 4,5-bisphosphate 3-kinase catalytic subunit beta isoform [K00922; EC 2.7.1.153]
* PIK3CA (109372681): phosphatidylinositol 4,5-bisphosphate 3-kinase catalytic subunit alpha isoform isoform X1 [K00922; EC 2.7.1.153]
* PIK3R2 (109382484): phosphatidylinositol 3-kinase regulatory subunit beta [K02649]
* PIK3R1 (109395865): phosphatidylinositol 3-kinase regulatory subunit alpha isoform X1 [K02649]
* PIK3R3 (109373811): phosphatidylinositol 3-kinase regulatory subunit gamma isoform X1 [K02649]
* PDPK1 (109385875): 3-phosphoinositide-dependent protein kinase 1 [K06276; EC 2.7.11.1]
* AKT1 (109381083): RAC-alpha serine/threonine-protein kinase [K04456; EC 2.7.11.1]
* 109385878: RAC-beta serine/threonine-protein kinase-like isoform X1 [K04456; EC 2.7.11.1]
* AKT2 (109374859): RAC-beta serine/threonine-protein kinase [K04456; EC 2.7.11.1]
* AKT3 (109385353): RAC-gamma serine/threonine-protein kinase isoform X1 [K04456; EC 2.7.11.1]
* PTEN (109387530): phosphatidylinositol 3,4,5-trisphosphate 3-phosphatase and dual-specificity protein phosphatase PTEN isoform X1 [K01110; EC 3.1.3.16, 3.1.3.48, 3.1.3.67]
* HRAS (109375639): GTPase HRas isoform X1 [K02833]
* 109385150: GTPase HRas-like [K02833]
* KRAS (109389264): GTPase KRas isoform X1 [K07827]
* NRAS (109377015): GTPase NRas [K07828]
* MRAS (109394119): ras-related protein M-Ras isoform X1 [K07831]
* RRAS (109391058): ras-related protein R-Ras [K07829]
* RRAS2 (109388269): ras-related protein R-Ras2 [K07830]
* RAF1 (109384548): RAF proto-oncogene serine/threonine-protein kinase isoform X1 [K04366; EC 2.7.11.1]
* MAP2K1 (109385252): dual specificity mitogen-activated protein kinase kinase 1 isoform X1 [K04368; EC 2.7.12.2]
* MAP2K2 (109388626): dual specificity mitogen-activated protein kinase kinase 2 [K04369; EC 2.7.12.2]
* MAPK3 (109385803): mitogen-activated protein kinase 3 isoform X1 [K04371; EC 2.7.11.24]
* MAPK1 (109394900): mitogen-activated protein kinase 1 [K04371; EC 2.7.11.24]
* HIF1A (109383747): hypoxia-inducible factor 1-alpha [K08268]
* DDIT4 (109371588): DNA damage-inducible transcript 4 protein [K08270]
* TSC2 (109385868): tuberin isoform X1 [K07207]
* TSC1 (109380979): hamartin isoform X1 [K07206]
* BNIP3 (109383575): BCL2/adenovirus E1B 19 kDa protein-interacting protein 3 isoform X1 [K15464]
* RHEB (109389671): GTP-binding protein Rheb [K07208]
* RPTOR (109393012): regulatory-associated protein of mTOR [K07204]
* DEPTOR (109382535): DEP domain-containing mTOR-interacting protein isoform X1 [K20402]
* MTOR (109381262): serine/threonine-protein kinase mTOR [K07203; EC 2.7.11.1]
* AKT1S1 (109391032): proline-rich AKT1 substrate 1 isoform X1 [K16184]
* MLST8 (109385872): target of rapamycin complex subunit LST8 isoform X1 [K08266]
* RPS6KB1 (109379764): ribosomal protein S6 kinase beta-1 isoform X1 [K04688; EC 2.7.11.1]
* RPS6KB2 (109384219): ribosomal protein S6 kinase beta-2 isoform X1 [K04688; EC 2.7.11.1]
* IGBP1 (109385614): immunoglobulin-binding protein 1 [K17606]
* 109393974: immunoglobulin-binding protein 1-like [K17606]
* PPP2CA (109382627): serine/threonine-protein phosphatase 2A catalytic subunit alpha isoform isoform X1 [K04382; EC 3.1.3.16]
* PPP2CB (109382969): serine/threonine-protein phosphatase 2A catalytic subunit beta isoform [K04382; EC 3.1.3.16]
* ULK1 (109396788): serine/threonine-protein kinase ULK1 [K21357; EC 2.7.11.1]
* ULK2 (109382195): serine/threonine-protein kinase ULK2 [K08269; EC 2.7.11.1]
* ATG13 (109390214): autophagy-related protein 13 isoform X1 [K08331]
* ATG101 (109371395): autophagy-related protein 101 [K19730]
* RB1CC1 (109376812): RB1-inducible coiled-coil protein 1 isoform X1 [K17589]
* ATG2B (109382750): autophagy-related protein 2 homolog B isoform X1 [K17906]
* ATG2A (109384304): autophagy-related protein 2 homolog A isoform X1 [K17906]
* WIPI2 (109380230): WD repeat domain phosphoinositide-interacting protein 2 isoform X1 [K17908]
* WIPI1 (109380286): WD repeat domain phosphoinositide-interacting protein 1 [K17908]
* WDR45B (109393060): WD repeat domain phosphoinositide-interacting protein 3 isoform X1 [K22991]
* WDR45 (109374785): WD repeat domain phosphoinositide-interacting protein 4 isoform X1 [K22991]
* ATG9A (109380568): autophagy-related protein 9A isoform X1 [K17907]
* ATG9B (109389681): autophagy-related protein 9B [K17907]
* SUPT20H (109388463): transcription factor SPT20 homolog isoform X1 [K21245]
* SMCR8 (109390331): Smith-Magenis syndrome chromosomal region candidate gene 8 protein [K23611]
* WDR41 (109381913): WD repeat-containing protein 41 isoform X1 [K23610]
* C9orf72 (109388179): protein C9orf72 homolog [K23609]
* RAB8A (109382492): ras-related protein Rab-8A isoform X1 [K07901]
* RAB39B (109373605): ras-related protein Rab-39B [K07925]
* SQSTM1 (109392766): sequestosome-1 [K14381]
* TBK1 (109381695): LOW QUALITY PROTEIN: serine/threonine-protein kinase TBK1 [K05410; EC 2.7.11.10]
* TANK (109379875): TRAF family member-associated NF-kappa-B activator isoform X1 [K12650]
* RAB1A (109379143): ras-related protein Rab-1A [K07874]
* RRAGB (109396964): ras-related GTP-binding protein B isoform X1 [K16185]
* RRAGA (109391480): ras-related GTP-binding protein A [K16185]
* RRAGC (109390947): ras-related GTP-binding protein C [K16186]
* RRAGD (109389450): ras-related GTP-binding protein D [K16186]
* STK11 (109390619): serine/threonine-protein kinase STK11 isoform X1 [K07298; EC 2.7.11.1]
* PRKAA1 (109376169): 5'-AMP-activated protein kinase catalytic subunit alpha-1 isoform X1 [K07198; EC 2.7.11.31]
* PRKAA2 (109374016): 5'-AMP-activated protein kinase catalytic subunit alpha-2 [K07198; EC 2.7.11.31]
* PRKACB (109385440): cAMP-dependent protein kinase catalytic subunit beta isoform X1 [K04345; EC 2.7.11.11]
* PRKACA (109394225): cAMP-dependent protein kinase catalytic subunit alpha isoform X1 [K04345; EC 2.7.11.11]
* PRKCD (109395953): protein kinase C delta type isoform X1 [K06068; EC 2.7.11.13]
* MAPK8 (109392215): mitogen-activated protein kinase 8 isoform X1 [K04440; EC 2.7.11.24]
* 109377948: mitogen-activated protein kinase 10 [K04440; EC 2.7.11.24]
* MAPK9 (109392748): mitogen-activated protein kinase 9 [K04440; EC 2.7.11.24]
* BCL2 (109390784): apoptosis regulator Bcl-2 isoform X1 [K02161]
* BCL2L1 (109384429): bcl-2-like protein 1 isoform X1 [K04570]
* 109373362: bcl-2-like protein 1 isoform X1 [K04570]
* BAD (109384256): bcl2-associated agonist of cell death [K02158]
* BECN1 (109395787): beclin-1 isoform X1 [K08334]
* BECN2 (109385348): beclin-2 [K08334]
* NRBF2 (109380647): nuclear receptor-binding factor 2 isoform X1 [K21246]
* PIK3R4 (109374379): phosphoinositide 3-kinase regulatory subunit 4 [K08333; EC 2.7.11.1]
* PIK3C3 (109380396): phosphatidylinositol 3-kinase catalytic subunit type 3 [K00914; EC 2.7.1.137]
* ATG14 (109384151): beclin 1-associated autophagy-related key regulator [K17889]
* AMBRA1 (109390228): activating molecule in BECN1-regulated autophagy protein 1 isoform X1 [K17985]
* TRAF6 (109381153): TNF receptor-associated factor 6 isoform X1 [K03175; EC 2.3.2.27]
* TP53INP2 (109389571): tumor protein p53-inducible nuclear protein 2 isoform X1 [K21247]
* VMP1 (109379766): vacuole membrane protein 1 isoform X1 [K21248]
* STX17 (109386379): syntaxin-17 [K08491]
* UVRAG (109386343): UV radiation resistance-associated gene protein [K21249]
* SH3GLB1 (109391946): endophilin-B1 isoform X1 [K11248]
* RUBCN (109387131): run domain Beclin-1-interacting and cysteine-rich domain-containing protein [K19330]
* CAMKK2 (109386090): calcium/calmodulin-dependent protein kinase kinase 2 isoform X1 [K07359; EC 2.7.11.17]
* MAP3K7 (109389465): mitogen-activated protein kinase kinase kinase 7 isoform X1 [K04427; EC 2.7.11.25]
* ERN1 (109380320): serine/threonine-protein kinase/endoribonuclease IRE1 [K08852; EC 2.7.11.1, 3.1.26.-]
* ITPR1 (109395800): inositol 1,4,5-trisphosphate receptor type 1 [K04958]
* DAPK1 (109371518): death-associated protein kinase 1 [K08803; EC 2.7.11.1]
* DAPK3 (109388629): death-associated protein kinase 3 isoform X1 [K08803; EC 2.7.11.1]
* DAPK2 (109387099): death-associated protein kinase 2 [K08803; EC 2.7.11.1]
* 109385461: high mobility group protein B1 [K10802]
* EIF2AK3 (109394047): eukaryotic translation initiation factor 2-alpha kinase 3 [K08860; EC 2.7.11.1]
* EIF2AK4 (109383974): eIF-2-alpha kinase GCN2 [K16196; EC 2.7.11.1]
* EIF2S1 (109382061): eukaryotic translation initiation factor 2 subunit 1 [K03237]
* MTMR4 (109379770): myotubularin-related protein 4 isoform X1 [K18082; EC 3.1.3.48, 3.1.3.64, 3.1.3.95]
* MTMR3 (109383054): myotubularin-related protein 3 isoform X1 [K18082; EC 3.1.3.48, 3.1.3.64, 3.1.3.95]
* MTMR14 (109387291): myotubularin-related protein 14 isoform X1 [K18086; EC 3.1.3.64, 3.1.3.95]
* ZFYVE1 (109381601): zinc finger FYVE domain-containing protein 1 [K17603]
* ATG12 (109387405): ubiquitin-like protein ATG12 [K08336]
* ATG5 (109395096): autophagy protein 5 [K08339]
* ATG16L1 (109374494): autophagy-related protein 16-1 isoform X1 [K17890]
* ATG16L2 (109386345): autophagy-related protein 16-2 isoform X1 [K20868]
* ATG7 (109387280): ubiquitin-like modifier-activating enzyme ATG7 [K08337]
* ATG10 (109388121): ubiquitin-like-conjugating enzyme ATG10 [K17888]
* ATG3 (109387976): ubiquitin-like-conjugating enzyme ATG3 [K08343]
* CFLAR (109379239): CASP8 and FADD-like apoptosis regulator isoform X1 [K04724]
* RAB33B (109394198): ras-related protein Rab-33B [K07920]
* PRKCQ (109383803): protein kinase C theta type [K18052; EC 2.7.11.13]
* GABARAP (109394622): gamma-aminobutyric acid receptor-associated protein [K08341]
* GABARAPL2 (109384803): gamma-aminobutyric acid receptor-associated protein-like 2 [K08341]
* GABARAPL1 (109375276): gamma-aminobutyric acid receptor-associated protein-like 1 isoform X1 [K08341]
* MAP1LC3B (109378793): microtubule-associated proteins 1A/1B light chain 3B isoform X1 [K10435]
* MAP1LC3A (109389617): microtubule-associated proteins 1A/1B light chain 3A [K10435]
* 109385347: microtubule-associated proteins 1A/1B light chain 3C-like [K10435]
* MAP1LC3C (109385358): microtubule-associated proteins 1A/1B light chain 3C [K10435]
* ATG4B (109374846): cysteine protease ATG4B isoform X1 [K08342; EC 3.4.22.-]
* ATG4D (109391659): cysteine protease ATG4D isoform X1 [K08342; EC 3.4.22.-]
* ATG4A (109393348): cysteine protease ATG4A isoform X1 [K08342; EC 3.4.22.-]
* ATG4C (109376883): cysteine protease ATG4C [K08342; EC 3.4.22.-]
* NBR1 (109395749): next to BRCA1 gene 1 protein isoform X1 [K17987]
* CALCOCO2 (109380813): calcium-binding and coiled-coil domain-containing protein 2 isoform X1 [K21348]
* TAX1BP1 (109381344): tax1-binding protein 1 isoform X1 [K21347]
* WDFY3 (109371513): WD repeat and FYVE domain-containing protein 3 isoform X1 [K22262]
* UBA52 (109382444): ubiquitin-60S ribosomal protein L40 [K02927]
* 109378868: ubiquitin-like [K02927]
* 109383237: ubiquitin-60S ribosomal protein L40-like [K02927]
* UBB (109390321): polyubiquitin-B [K02977]
* RPS27A (109393145): ubiquitin-40S ribosomal protein S27a [K02977]
* SNAP29 (109376248): synaptosomal-associated protein 29 [K08509]
* VAMP8 (109371306): vesicle-associated membrane protein 8 [K08512]
* YKT6 (109373021): synaptobrevin homolog YKT6 isoform X1 [K08516]
* STX7 (109393848): syntaxin-7 [K08488]
* EPG5 (109388198): ectopic P granules protein 5 homolog [K23883]
* PLEKHM1 (109394958): pleckstrin homology domain-containing family M member 1 [K23282]
* VPS11 (109393906): vacuolar protein sorting-associated protein 11 homolog isoform X1 [K20179]
* VPS16 (109384407): vacuolar protein sorting-associated protein 16 homolog isoform X1 [K20180]
* VPS18 (109384086): vacuolar protein sorting-associated protein 18 homolog [K20181]
* VPS33A (109386071): vacuolar protein sorting-associated protein 33A [K20182]
* VPS39 (109384079): vam6/Vps39-like protein [K20183]
* 109375590: vacuolar protein sorting-associated protein 41 homolog [K20184]
* BIRC6 (109388784): baculoviral IAP repeat-containing protein 6 [K10586; EC 2.3.2.23]
* GORASP2 (109390414): Golgi reassembly-stacking protein 2 [K26797]
* RAB7A (109377415): ras-related protein Rab-7a [K07897; EC 3.6.5.2]
* RAB7B (109386465): ras-related protein Rab-7b [K07898]
* LAMP2 (109377057): lysosome-associated membrane glycoprotein 2 [K06528]
* LAMP1 (109383954): lysosome-associated membrane glycoprotein 1 isoform X1 [K06528]
* CTSD (109395931): cathepsin D [K01379; EC 3.4.23.5]
* CTSL (109371525): cathepsin L1 [K01365; EC 3.4.22.15]
* 109376684: cathepsin L1 [K01365; EC 3.4.22.15]
* 109396721: cathepsin L1-like [K01365; EC 3.4.22.15]
* CTSB (109379548): cathepsin B isoform X1 [K01363; EC 3.4.22.1]

Compounds on the reference map, across all species:
GDP; GTP; Phosphatidylethanolamine; 1-Phosphatidyl-D-myo-inositol; 1-Phosphatidyl-1D-myo-inositol 3-phosphate; Phosphatidylinositol-3,4,5-trisphosphate

The pathway described above: Autophagy - animal - Hipposideros armiger (great roundleaf bat)
KEGG pathway hai04140
Class: Cellular Processes > Transport and catabolism

Autophagy (or macroautophagy) is a cellular catabolic pathway involving in protein degradation, organelle turnover, and non-selective breakdown of cytoplasmic components, which is evolutionarily conserved among eukaryotes and exquisitely regulated. This progress initiates with production of the autophagosome, a double-membrane intracellular structure of reticular origin that engulfs cytoplasmic contents and ultimately fuses with lysosomes for cargo degradation. Autophagy is regulated in response to extra- or intracellular stress and signals such as starvation, growth factor deprivation and ER stress. Constitutive level of autophagy plays an important role in cellular homeostasis and maintains quality control of essential cellular components.

Related pathways:
* MAPK signaling pathway; Protein processing in endoplasmic reticulum; Lysosome; mTOR signaling pathway; AMPK signaling pathway; Insulin signaling pathway
